Glycosylphosphatidylinositol-anchor biosynthesis in Pseudolysobacter antarcticus

Class: Glycolipid biosynthesis. Proteins placed by automatic annotation (unreviewed entries).

Other members. Genes: ELE36_01025 (A0A411HF07), ELE36_17245 (A0A411HNA5)
